One subsystem of Path2Models BMID000000142661, a genome-scale metabolic model of Erwinia sp. (strain Ejp617): 2 reactions and 1 gene.
The model assigns no subsystems; reactions are grouped by the KEGG pathway of their KEGG reaction, so a group may be only a fragment of its pathway. Arrows are two-way because the pipeline did not curate directions.

1. (N-Acetylneuraminyl)-galactosylglucosylceramide N-acetylgalactosaminyltransferase, EC 2.4.1.165, 2.4.1.92
   H(+) + UDP + beta-D-GalNAc-(1->4)-[alpha-Neu5Ac-(2->3)]-beta-D-Gal-(1->4)-beta-D-Glc-(1<->1')-Cer <-> UDP-N-acetyl-alpha-D-galactosamine + alpha-N-acetylneuraminyl-(2->3)-alpha-D-galactosyl-(1->4)-beta-D-glucosyl-(1<->1)-ceramide  (intracellular)
   Genes: EJP617_15370

2. N-Acetyl-D-galactosaminyl-(N-acetylneuraminyl)-D-galactosyl-D- glucosylceramide N-acetylhexosaminohydrolase, EC 3.2.1.52
   H2O + beta-D-GalNAc-(1->4)-[alpha-Neu5Ac-(2->3)]-beta-D-Gal-(1->4)-beta-D-Glc-(1<->1')-Cer <-> N-acetyl-D-galactosamine + alpha-N-acetylneuraminyl-(2->3)-alpha-D-galactosyl-(1->4)-beta-D-glucosyl-(1<->1)-ceramide  (intracellular)
   Genes: EJP617_15370

Subsystem: Glycosphingolipid biosynthesis - ganglio series